Pathway: Caprolactam degradation - Kribbella sp. CA-293567
KEGG pathway kri00930
Organism: Kribbella sp. CA-293567 (Prokaryotes > Bacteria > Actinomycetota > Kribbella)
The steps and any description are KEGG's general ones. This genome's genes are matched to them by orthology.
Only part of this genome's gene assignments is listed here.
Class: Metabolism > Xenobiotics biodegradation and metabolism

[Reactions]
* epsilon-Caprolactone => 6-Hydroxyhexanoic acid. epsilon-Caprolactone + H2O <=> 6-Hydroxyhexanoic acid (R03751, EC 3.1.1.17). Catalysed by gluconolactonase: OX958_29470.
* 5-Carboxy-2-pentenoyl-CoA => (3S)-3-Hydroxyadipyl-CoA. 5-Carboxy-2-pentenoyl-CoA + H2O <=> (3S)-3-Hydroxyadipyl-CoA (R06942, EC 4.2.1.17). Catalysed by enoyl-CoA hydratase: OX958_12070, OX958_14405.
